GMP biosynthesis in Fusarium kuroshium

Class: Purine metabolism. Proteins placed by automatic annotation (unreviewed entries).

Sub-pathway: GMP from XMP (L-Gln route)
Step 1 of 1: GMP synthase (glutamine-hydrolyzing) (EC 6.3.5.2). Genes: CDV36_002955 (A0A3M2SJU0)
  XMP + L-glutamine + ATP + H2O = GMP + L-glutamate + AMP + diphosphate + 2 H(+) [RHEA:11680]
